A KEGG organism pathway
Organism: Streptomyces changanensis (Prokaryotes > Bacteria > Actinomycetota > Streptomyces)
Genes are placed on KEGG's reference pathway by orthology. The organism may not use every step.

## Reaction sequence 1
1) D-Fructose 6-phosphate <=> D-Mannose 6-phosphate. D-Mannose 6-phosphate <=> D-Fructose 6-phosphate (R00772, EC 5.3.1.8). Catalysed by mannose-6-phosphate isomerase: manA (NRO40_11355), manA (NRO40_23050).
2) D-Mannose 6-phosphate <=> D-Mannose 1-phosphate (R01818, EC 5.4.2.8). Catalysed by phosphomannomutase: NRO40_11375, NRO40_18870; mannose-1-phosphate guanylyltransferase / phosphomannomutase: NRO40_03765.
3) D-Mannose 1-phosphate => GDP-mannose. GTP + D-Mannose 1-phosphate <=> Diphosphate + GDP-mannose (R00885, EC 2.7.7.13). Catalysed by mannose-1-phosphate guanylyltransferase: NRO40_11425; mannose-1-phosphate guanylyltransferase / phosphomannomutase: NRO40_03765.

## Reaction sequence 2
1) GDP-mannose => GDP-4-dehydro-6-deoxy-D-mannose. GDP-mannose <=> GDP-4-dehydro-6-deoxy-D-mannose + H2O (R00888, EC 4.2.1.47). Catalysed by GDPmannose 4,6-dehydratase: gmd (NRO40_11665).
2) GDP-4-dehydro-6-deoxy-D-mannose => GDP-L-fucose. GDP-L-fucose + NADP+ <=> GDP-4-dehydro-6-deoxy-D-mannose + NADPH + H+ (R05692, EC 1.1.1.271). Catalysed by GDP-L-fucose synthase: NRO40_11670.

## Further reactions
- D-Fructose => D-Fructose 6-phosphate. ATP + D-Fructose <=> ADP + D-Fructose 6-phosphate (R00760, EC 2.7.1.4). Catalysed by fructokinase: NRO40_23970.
- D-Fructose 6-phosphate => D-Fructose 1,6-bisphosphate. ATP + D-Fructose 6-phosphate <=> ADP + D-Fructose 1,6-bisphosphate (R00756, EC 2.7.1.11). Catalysed by ATP-dependent phosphofructokinase / diphosphate-dependent phosphofructokinase: NRO40_03255, NRO40_20915.
- D-Fructose 1,6-bisphosphate => D-Fructose 6-phosphate. D-Fructose 1,6-bisphosphate + H2O <=> D-Fructose 6-phosphate + Orthophosphate (R00762, EC 3.1.3.11). Catalysed by fructose-1,6-bisphosphatase II: glpX (NRO40_19360).
- D-Fructose 6-phosphate <=> D-Fructose 1,6-bisphosphate. Diphosphate + D-Fructose 6-phosphate <=> Orthophosphate + D-Fructose 1,6-bisphosphate (R00764, EC 2.7.1.90). Catalysed by ATP-dependent phosphofructokinase / diphosphate-dependent phosphofructokinase: NRO40_03255, NRO40_20915.
- D-Fructose 1,6-bisphosphate <=> D-Glyceraldehyde 3-phosphate. D-Fructose 1,6-bisphosphate <=> Glycerone phosphate + D-Glyceraldehyde 3-phosphate (R01068, EC 4.1.2.13). Catalysed by fructose-bisphosphate aldolase, class II: NRO40_13465, fbaA (NRO40_15965).
- D-Glyceraldehyde 3-phosphate <=> Glycerone phosphate (R01015, EC 5.3.1.1). Catalysed by triosephosphate isomerase (TIM): tpiA (NRO40_06450).
- D-Fructose 1-phosphate <=> Glycerone phosphate + D-Glyceraldehyde (R02568, EC 4.1.2.13). Catalysed by fructose-bisphosphate aldolase, class II: NRO40_13465, fbaA.
- D-Fructose 1-phosphate => D-Fructose 1,6-bisphosphate. ATP + D-Fructose 1-phosphate <=> ADP + D-Fructose 1,6-bisphosphate (R13203, EC 2.7.1.56). Catalysed by 1-phosphofructokinase: pfkB (NRO40_12475).
- D-Fructose => D-Fructose 1-phosphate. Protein N(pi)-phospho-L-histidine + D-Fructose <=> Protein histidine + D-Fructose 1-phosphate (R03232, EC 2.7.1.202). Catalysed by fructose PTS system EIIBC or EIIC component: NRO40_12470.
- 1,4-beta-D-Mannan => D-Mannose. 1,4-beta-D-Mannan + (n-1) H2O <=> n D-Mannose (R01332, EC 3.2.1.78). Catalysed by mannan endo-1,4-beta-mannosidase: NRO40_23045.
- L-Rhamnose <=> L-Rhamnulose (R02437, EC 5.3.1.14). Catalysed by L-rhamnose isomerase / sugar isomerase: rhaI (NRO40_02635).
- L-Rhamnulose => L-Rhamnulose 1-phosphate. ATP + L-Rhamnulose <=> ADP + L-Rhamnulose 1-phosphate (R03014, EC 2.7.1.5). Catalysed by rhamnulokinase: NRO40_02645.
- alpha-D-Glucose <=> D-Fructose (R00878, EC 5.3.1.5). Catalysed by xylose isomerase: xylA (NRO40_05160).
- L-Fuculose 1-phosphate => (S)-Lactaldehyde + Glycerone phosphate. L-Fuculose 1-phosphate <=> Glycerone phosphate + (S)-Lactaldehyde (R02262, EC 4.1.2.17). Catalysed by L-fuculose-phosphate aldolase: NRO40_06010.
- D-Allose 6-phosphate <=> D-Allulose 6-phosphate (R09030, EC 5.3.1.6). Catalysed by ribose 5-phosphate isomerase B: NRO40_09530.
- D-Mannitol 1-phosphate <=> Mannitol. D-Mannitol 1-phosphate + H2O <=> Mannitol + Orthophosphate (R02167, EC 3.1.3.22). Catalysed by mannitol-1-/sugar-/sorbitol-6-phosphatase: NRO40_08080.

## Compounds on the reference map, across all species
D-Fructose 6-phosphate; D-Fructose; GDP-mannose; Glycerone phosphate; D-Glyceraldehyde 3-phosphate; D-Mannose; (S)-Lactate; L-Sorbose; alpha-D-Glucose; D-Mannose 6-phosphate; GDP-L-fucose; D-Fructose 1,6-bisphosphate; Mannitol; (S)-Lactaldehyde; Mannan; L-Rhamnose; D-Glyceraldehyde; D-Mannose 1-phosphate; D-Mannitol 1-phosphate; beta-D-Fructose 2,6-bisphosphate; D-Sorbitol; L-Rhamnulose; GDP-D-mannuronate; L-Fucose; D-Fructose 1-phosphate; Sorbitol 6-phosphate; L-Fuculose 1-phosphate; L-Rhamnulose 1-phosphate; GDP-4-dehydro-6-deoxy-D-mannose; Fructan; D-Allose; L-Fuconate; L-Fuculose; (Alginate)n; L-Rhamnonate; L-Rhamnofuranose; 1,4-beta-D-Mannan; Sorbose 1-phosphate; D-Allose 6-phosphate; GDP-6-deoxy-D-talose; L-Fucose 1-phosphate; L-Rhamnono-1,4-lactone; GDP-6-deoxy-D-mannose; beta-D-Fructose 2-phosphate; 2-Dehydro-3-deoxy-L-fuconate; 2-Dehydro-3-deoxy-L-rhamnonate; (beta-D-Mannuronate)n; Oligouronide with 4-deoxy-alpha-L-erythro-hex-4-enopyranuronosyl group; ADP-mannose; 2-(alpha-D-Mannosyl)-3-phosphoglycerate; 2-O-(alpha-D-Mannosyl)-D-glycerate; L-Fucono-1,5-lactone; D-Allulose 6-phosphate; 2,4-Diketo-3-deoxy-L-fuconate; beta-L-Fucopyranose

Name of this pathway: Fructose and mannose metabolism - Streptomyces changanensis
KEGG pathway schg00051
Class: Metabolism > Carbohydrate metabolism

## Modules complete in this genome
- GDP-L-Fuc biosynthesis, GDP-Man => GDP-L-Fuc (M01016)
- GDP-Man biosynthesis, Fru-6P => GDP-Man (M01000)

## Related pathways
- Glycolysis / Gluconeogenesis; Galactose metabolism; Ascorbate and aldarate metabolism; Amino sugar and nucleotide sugar metabolism; Pyruvate metabolism
